Organism: Filibacter tadaridae. Proteins placed by automatic annotation (unreviewed entries).

Sub-pathway: L-ornithine and urea from L-arginine
Step 1 of 1: arginase (EC 3.5.3.1). Genes: rocF (FILTAD_00752, A0A3P5WVA0)
  L-arginine + H2O = urea + L-ornithine [RHEA:20569]

Pathway: urea cycle (nitrogen metabolism) in Filibacter tadaridae.
